Organism: Oryza alta
Source: MapMan bin assignment (PLAZA 5.0)

Genes assigned to this bin (6):
GWHGAZTO065268, GWHGAZTO028859, GWHGAZTO010052, GWHGAZTO078485, GWHGAZTO013261, GWHGAZTO078484

MapMan bin: External stimuli response > light > UV-A/blue light > phototropin-mediated photoperception > phototropin photoreceptor
Identifier: 26.1.2.2.1
Parent bin: External stimuli response > light > UV-A/blue light > phototropin-mediated photoperception
